Gnb1l
Organism: Mus musculus (translated from human by orthology)
Evidence: text mining, prediction, high-throughput screens or automatic expansion of pathway diagrams; not curated as such by hand
Identifier: Q9EQ15
Protein name: Guanine nucleotide-binding protein subunit beta-like protein 1

Text-mined or predicted regulation:
Atf4 (Cyclic AMP-dependent transcription factor ATF-4) induces transcription of Gnb1l [ExTRI; PMID 23090478]
Tp53 (Cellular tumor antigen p53) induces transcription of Gnb1l [ExTRI; PMID 20160496]
Tp73 (Tumor protein p73) induces transcription of Gnb1l [ExTRI; PMID 20160496]
Transcription factors without a cited paper, each regulates transcription of Gnb1l: Bcl3, Ccnt2, E2f4, E2f6, Ets1, Fosl1, Gata1, Gata2, Hdac2, Hmgn3, Jun, Mafk, Max, Mxi1, Myc, Nrf1, Setdb1, Sin3a, Sirt6, Sp1 [ENCODE-proximal]; Cebpa, Ctcf, Egr1, Fos, Foxa1, Gata3, Hnf4a, Mitf, Sox2, Tfap2c [PAZAR, DoRothEA confidence D]; Nr4a1, Tfdp1, Tgif2, Znf639 [ReMap, DoRothEA confidence D]; Stat1, Znf263 [ENCODE-proximal, PAZAR, DoRothEA confidence D]